L-tryptophan biosynthesis in Coprobacter fastidiosus NSB1 = JCM 33896

Class: Amino-acid biosynthesis. Proteins placed by automatic annotation (unreviewed entries).

Sub-pathway: L-tryptophan from chorismate
Step 2 of 5: anthranilate phosphoribosyltransferase (EC 2.4.2.18). Genes: trpD (BC742_0868, A0A495WE25)
  N-(5-phospho-beta-D-ribosyl)anthranilate + diphosphate = 5-phospho-alpha-D-ribose 1-diphosphate + anthranilate [RHEA:11768]
Step 3 of 5: phosphoribosylanthranilate isomerase (EC 5.3.1.24). Genes: trpF (BC742_0866, A0A495WF38)
  N-(5-phospho-beta-D-ribosyl)anthranilate = 1-(2-carboxyphenylamino)-1-deoxy-D-ribulose 5-phosphate [RHEA:21540]
Step 4 of 5: indole-3-glycerol-phosphate synthase (EC 4.1.1.48). Genes: BC742_0867 (A0A495WFA0)
  1-(2-carboxyphenylamino)-1-deoxy-D-ribulose 5-phosphate + H(+) = (1S,2R)-1-C-(indol-3-yl)glycerol 3-phosphate + CO2 + H2O [RHEA:23476]
Step 5 of 5: tryptophan synthase (EC 4.2.1.20). Genes: trpB (BC742_0871, A0A495WFN9), trpB (BC742_0278, A0A495WI72), trpA (BC742_0865, A0A495WJ91)
  (1S,2R)-1-C-(indol-3-yl)glycerol 3-phosphate + L-serine = D-glyceraldehyde 3-phosphate + L-tryptophan + H2O [RHEA:10532]
